Homologous recombination - Parageobacillus sp. KH3-4
KEGG pathway parg03440
Organism: Parageobacillus sp. KH3-4 (Prokaryotes > Bacteria > Bacilli > Parageobacillus)
Projected from a reference pathway through KEGG orthologs, so not all of it need apply to this organism.
Class: Genetic Information Processing > Replication and repair

Homologous recombination (HR) is essential for the accurate repair of DNA double-strand breaks (DSBs), potentially lethal lesions. HR takes place in the late S-G2 phase of the cell cycle and involves the generation of a single-stranded region of DNA, followed by strand invasion, formation of a Holliday junction, DNA synthesis using the intact strand as a template, branch migration and resolution. It is investigated that RecA/Rad51 family proteins play a central role. The breast cancer susceptibility protein Brca2 and the RecQ helicase BLM (Bloom syndrome mutated) are tumor suppressors that maintain genome integrity, at least in part, through HR.

[Genes]
- PspKH34_09060: single-stranded-DNA-specific exonuclease RecJ [K07462; EC 3.1.-.-]
- ssbB (PspKH34_02630): single-stranded DNA-binding protein B [K03111]
- ssb (PspKH34_37950): single-stranded DNA-binding protein [K03111]
- recF (PspKH34_00040): DNA replication and repair protein RecF [K03629]
- recO (PspKH34_10400): DNA repair protein RecO [K03584]
- recR (PspKH34_00200): recombination protein RecR [K06187]
- recA (PspKH34_25380): protein RecA [K03553]
- polA (PspKH34_07450): DNA polymerase [K02335; EC 2.7.7.7]
- ruvA (PspKH34_08960): Holliday junction ATP-dependent DNA helicase RuvA [K03550]
- ruvB (PspKH34_08970): Holliday junction ATP-dependent DNA helicase RuvB [K03551; EC 5.6.2.4]
- recG (PspKH34_26480): ATP-dependent DNA helicase RecG [K03655; EC 5.6.2.4]
- PspKH34_37650: hypothetical protein [K03655; EC 5.6.2.4]
- yrrC (PspKH34_09230): ATP-dependent RecD-like DNA helicase [K03581; EC 3.1.11.5]
- dnaE (PspKH34_07300): DNA polymerase III subunit alpha [K02337; EC 2.7.7.7]
- polC (PspKH34_25750): DNA polymerase III PolC-type [K03763; EC 2.7.7.7]
- PspKH34_00020: DNA polymerase III subunit beta [K02338; EC 2.7.7.7]
- dnaX (PspKH34_00180): DNA polymerase III subunit gamma/tau [K02343; EC 2.7.7.7]
- yqeN (PspKH34_10130): hypothetical protein [K02340; EC 2.7.7.7]
- holB (PspKH34_00270): DNA polymerase III subunit delta' [K02341; EC 2.7.7.7]
- priA (PspKH34_26610): primosomal protein N' [K04066; EC 5.6.2.4]
